EMBL GEMs Rheinheimera salexigens KH87: Aromatic Compound degradation
Organism: Rheinheimera salexigens KH87
3 reactions and 1 gene.
The model file names no subsystems; reactions are grouped by the subsystem or pathway that their identifiers have in BiGG, VMH, KEGG or MetaCyc, so a group may be only a fragment of its pathway.

1. Benzoylsuccinyl-CoA thiolase (BSCT)
   Coenzyme A + 4 H+ + O-Succinylbenzoyl-CoA <=> Succinyl-CoA + Benzoyl-CoA  (cytosol)

2. Succinyl:benzoate CoA transferase (SUCBZT1)
   4 H+ + Succinyl-CoA + Benzoate <=> Succinate + Benzoyl-CoA  (cytosol)
   Genes: WP_070050283.1

3. Succinyl:4-hydroxybenzoate CoA transferase (SUCBZT2)
   4-Hydroxybenzoate + Succinyl-CoA <=> Succinate + 4 hydroxybenoyl CoA  (cytosol)
   Genes: WP_070050283.1